A KEGG organism pathway
Organism: Arenibacter antarcticus (Prokaryotes > Bacteria > Bacteroidota > Arenibacter)
The steps and any description are KEGG's general ones. This genome's genes are matched to them by orthology.
Only part of this genome's gene assignments is listed here.

[Reaction sequence 1]
Step 1: 5-Phospho-alpha-D-ribose 1-diphosphate + L-Glutamine => 5-Phosphoribosylamine. 5-Phosphoribosylamine + Diphosphate + L-Glutamate <=> L-Glutamine + 5-Phospho-alpha-D-ribose 1-diphosphate + H2O (R01072, EC 2.4.2.14). Catalysed by amidophosphoribosyltransferase: purF (KCTC52924_01493).
Step 2: 5-Phosphoribosylamine => 5'-Phosphoribosylglycinamide. ATP + 5-Phosphoribosylamine + Glycine <=> ADP + Orthophosphate + 5'-Phosphoribosylglycinamide (R04144, EC 6.3.4.13). Catalysed by phosphoribosylamine---glycine ligase: purD_1 (KCTC52924_01313), purD_2 (KCTC52924_02940).
Step 3: 5'-Phosphoribosylglycinamide => 5'-Phosphoribosyl-N-formylglycinamide. 10-Formyltetrahydrofolate + 5'-Phosphoribosylglycinamide <=> Tetrahydrofolate + 5'-Phosphoribosyl-N-formylglycinamide (R04325, EC 2.1.2.2). Catalysed by phosphoribosylglycinamide formyltransferase 1: purN (KCTC52924_01496).
Step 4: 5'-Phosphoribosyl-N-formylglycinamide => 2-(Formamido)-N1-(5'-phosphoribosyl)acetamidine. ATP + 5'-Phosphoribosyl-N-formylglycinamide + L-Glutamine + H2O <=> ADP + Orthophosphate + 2-(Formamido)-N1-(5'-phosphoribosyl)acetamidine + L-Glutamate (R04463, EC 6.3.5.3). Catalysed by phosphoribosylformylglycinamidine synthase: purL (KCTC52924_03343).
Step 5: 2-(Formamido)-N1-(5'-phosphoribosyl)acetamidine => Aminoimidazole ribotide. ATP + 2-(Formamido)-N1-(5'-phosphoribosyl)acetamidine <=> ADP + Orthophosphate + Aminoimidazole ribotide (R04208, EC 6.3.3.1). Catalysed by phosphoribosylformylglycinamidine cyclo-ligase: purM (KCTC52924_02379).
Step 6: Aminoimidazole ribotide => 5-Carboxyamino-1-(5-phospho-D-ribosyl)imidazole. ATP + Aminoimidazole ribotide + HCO3- <=> ADP + Orthophosphate + 5-Carboxyamino-1-(5-phospho-D-ribosyl)imidazole (R07404, EC 6.3.4.18). Catalysed by 5-(carboxyamino)imidazole ribonucleotide synthase: purK (KCTC52924_02053).
Step 7: 5-Carboxyamino-1-(5-phospho-D-ribosyl)imidazole <=> 1-(5-Phospho-D-ribosyl)-5-amino-4-imidazolecarboxylate (R07405, EC 5.4.99.18). Catalysed by 5-(carboxyamino)imidazole ribonucleotide mutase: purE (KCTC52924_02052).
Step 8: 1-(5-Phospho-D-ribosyl)-5-amino-4-imidazolecarboxylate <=> 1-(5'-Phosphoribosyl)-5-amino-4-(N-succinocarboxamide)-imidazole. ATP + 1-(5-Phospho-D-ribosyl)-5-amino-4-imidazolecarboxylate + L-Aspartate <=> ADP + Orthophosphate + 1-(5'-Phosphoribosyl)-5-amino-4-(N-succinocarboxamide)-imidazole (R04591, EC 6.3.2.6). Catalysed by phosphoribosylaminoimidazole-succinocarboxamide synthase: purC (KCTC52924_03048).
Step 9: 1-(5'-Phosphoribosyl)-5-amino-4-(N-succinocarboxamide)-imidazole <=> 1-(5'-Phosphoribosyl)-5-amino-4-imidazolecarboxamide. 1-(5'-Phosphoribosyl)-5-amino-4-(N-succinocarboxamide)-imidazole <=> Fumarate + 1-(5'-Phosphoribosyl)-5-amino-4-imidazolecarboxamide (R04559, EC 4.3.2.2). Catalysed by adenylosuccinate lyase: purB (KCTC52924_00056).
Step 10: 1-(5'-Phosphoribosyl)-5-amino-4-imidazolecarboxamide => 1-(5'-Phosphoribosyl)-5-formamido-4-imidazolecarboxamide. 10-Formyltetrahydrofolate + 1-(5'-Phosphoribosyl)-5-amino-4-imidazolecarboxamide <=> Tetrahydrofolate + 1-(5'-Phosphoribosyl)-5-formamido-4-imidazolecarboxamide (R04560, EC 2.1.2.3). Catalysed by phosphoribosylaminoimidazolecarboxamide formyltransferase / IMP cyclohydrolase: purH (KCTC52924_01807).
Step 11: 1-(5'-Phosphoribosyl)-5-formamido-4-imidazolecarboxamide <=> IMP. IMP + H2O <=> 1-(5'-Phosphoribosyl)-5-formamido-4-imidazolecarboxamide (R01127, EC 3.5.4.10). Catalysed by phosphoribosylaminoimidazolecarboxamide formyltransferase / IMP cyclohydrolase: purH.

[Reaction sequence 2]
Step 1: IMP => Xanthosine 5'-phosphate. IMP + NAD+ + H2O <=> Xanthosine 5'-phosphate + NADH + H+ (R01130, EC 1.1.1.205). Catalysed by IMP dehydrogenase: guaB_2 (KCTC52924_02446).
Step 2: Xanthosine 5'-phosphate => GMP. ATP + Xanthosine 5'-phosphate + Ammonia <=> AMP + Diphosphate + GMP (R01230, EC 6.3.5.2). Catalysed by GMP synthase (glutamine-hydrolysing): guaA (KCTC52924_02521). Alternatively: ATP + Xanthosine 5'-phosphate + L-Glutamine + H2O <=> AMP + Diphosphate + GMP + L-Glutamate (R01231, EC 6.3.5.2). Catalysed by GMP synthase (glutamine-hydrolysing): guaA.
Step 3: GMP <=> GDP. ATP + GMP <=> ADP + GDP (R00332, EC 2.7.4.8). Catalysed by guanylate kinase: gmk (KCTC52924_01165).
Step 4: GDP <=> GTP. ATP + GDP <=> ADP + GTP (R00330, EC 2.7.4.6). Catalysed by nucleoside-diphosphate kinase: ndk (KCTC52924_00247).

[Reaction sequence 3]
Step 1: IMP => N6-(1,2-Dicarboxyethyl)-AMP. GTP + IMP + L-Aspartate <=> GDP + Orthophosphate + N6-(1,2-Dicarboxyethyl)-AMP (R01135, EC 6.3.4.4). Catalysed by adenylosuccinate synthase: purA (KCTC52924_00260).
Step 2: N6-(1,2-Dicarboxyethyl)-AMP => AMP. N6-(1,2-Dicarboxyethyl)-AMP <=> Fumarate + AMP (R01083, EC 4.3.2.2). Catalysed by adenylosuccinate lyase: purB.
Step 3: AMP <=> ADP. ATP + AMP <=> 2 ADP (R00127, EC 2.7.4.3). Catalysed by adenylate kinase: adk (KCTC52924_02054).
Step 4: ADP <=> ATP. ATP + NDP <=> ADP + Nucleoside triphosphate (R00331, EC 2.7.4.6). Catalysed by nucleoside-diphosphate kinase: ndk.

[Reaction sequence 4 (genes listed for only part of it)]
Step 1: GMP => Guanosine. GMP + H2O <=> Guanosine + Orthophosphate (R01227, EC 3.1.3.5). Catalysed by 5'-nucleotidase: yfkN (KCTC52924_03954); 5'/3'-nucleotidase: surE (KCTC52924_01794).
Step 2: Guanosine <=> Guanine. Guanosine + Orthophosphate <=> Guanine + alpha-D-Ribose 1-phosphate (R02147, EC 2.4.2.1). Catalysed by purine-nucleoside phosphorylase: punA (KCTC52924_01775); purine-nucleoside phosphorylase: deoD (KCTC52924_00596).
Step 3: Guanine => Xanthine. Reaction R01676.
Step 4: Xanthine => Urate. Reaction R02103 or R02107.

[Further reactions]
IMP => Inosine. IMP + H2O <=> Inosine + Orthophosphate (R01126, EC 3.1.3.5). Catalysed by 5'-nucleotidase: yfkN; 5'/3'-nucleotidase: surE.
AMP => Adenosine. AMP + H2O <=> Adenosine + Orthophosphate (R00183, EC 3.1.3.5). Catalysed by 5'-nucleotidase: yfkN; 5'/3'-nucleotidase: surE.
Inosine <=> Hypoxanthine. Inosine + Orthophosphate <=> Hypoxanthine + alpha-D-Ribose 1-phosphate (R01863, EC 2.4.2.1). Catalysed by purine-nucleoside phosphorylase: punA; purine-nucleoside phosphorylase: deoD.
D-Ribose 5-phosphate => 5-Phospho-alpha-D-ribose 1-diphosphate. ATP + D-Ribose 5-phosphate <=> AMP + 5-Phospho-alpha-D-ribose 1-diphosphate (R01049, EC 2.7.6.1). Catalysed by ribose-phosphate pyrophosphokinase: prs_1 (KCTC52924_00907), prs_3 (KCTC52924_03582).
1-(5'-Phosphoribosyl)-5-amino-4-imidazolecarboxamide <=> 5-Amino-4-imidazolecarboxyamide. 1-(5'-Phosphoribosyl)-5-amino-4-imidazolecarboxamide + Diphosphate <=> 5-Amino-4-imidazolecarboxyamide + 5-Phospho-alpha-D-ribose 1-diphosphate (R04378, EC 2.4.2.7). Catalysed by adenine phosphoribosyltransferase: apt (KCTC52924_02373).
Adenine <=> Deoxyadenosine. Deoxyadenosine + Orthophosphate <=> Adenine + 2-Deoxy-D-ribose 1-phosphate (R02557, EC 2.4.2.1). Catalysed by purine-nucleoside phosphorylase: punA; purine-nucleoside phosphorylase: deoD.
Deoxyadenosine => dAMP. ATP + Deoxyadenosine <=> ADP + dAMP (R02089, EC 2.7.1.76). Catalysed by deoxyadenosine/deoxycytidine kinase: dck (KCTC52924_00497).
dAMP <=> dADP. ATP + dAMP <=> ADP + dADP (R01547, EC 2.7.4.3). Catalysed by adenylate kinase: adk.
dADP <=> dATP. ATP + dADP <=> ADP + dATP (R01137, EC 2.7.4.6). Catalysed by nucleoside-diphosphate kinase: ndk.
dAMP <=> Deoxyadenosine. dAMP + H2O <=> Deoxyadenosine + Orthophosphate (R02088, EC 3.1.3.5). Catalysed by 5'-nucleotidase: yfkN; 5'/3'-nucleotidase: surE.
Deoxyinosine <=> Hypoxanthine. Deoxyinosine + Orthophosphate <=> Hypoxanthine + 2-Deoxy-D-ribose 1-phosphate (R02748, EC 2.4.2.1). Catalysed by purine-nucleoside phosphorylase: punA; purine-nucleoside phosphorylase: deoD.
AMP <=> Adenine. AMP + Diphosphate <=> Adenine + 5-Phospho-alpha-D-ribose 1-diphosphate (R00190, EC 2.4.2.7). Catalysed by adenine phosphoribosyltransferase: apt.
Adenosine <=> Adenine. Adenosine + Orthophosphate <=> Adenine + alpha-D-Ribose 1-phosphate (R01561, EC 2.4.2.1). Catalysed by purine-nucleoside phosphorylase: punA; purine-nucleoside phosphorylase: deoD.
Xanthosine 5'-phosphate => Xanthosine. Xanthosine 5'-phosphate + H2O <=> Xanthosine + Orthophosphate (R02719, EC 3.1.3.5). Catalysed by 5'-nucleotidase: yfkN; 5'/3'-nucleotidase: surE.
Xanthosine <=> Xanthine. Xanthosine + Orthophosphate <=> Xanthine + alpha-D-Ribose 1-phosphate (R02297, EC 2.4.2.1). Catalysed by purine-nucleoside phosphorylase: punA; purine-nucleoside phosphorylase: deoD.
Urea => HCO3- + Ammonia. Urea + 2 H2O <=> HCO3- + 2 Ammonia (R13420, EC 3.5.1.5). Catalysed by urease subunit alpha: ureC (KCTC52924_03677); urease subunit beta: ureB (KCTC52924_03678); urease subunit gamma: ureA (KCTC52924_03679).
dGDP <=> dGTP. ATP + dGDP <=> ADP + dGTP (R01857, EC 2.7.4.6). Catalysed by nucleoside-diphosphate kinase: ndk.
dGMP <=> Deoxyguanosine. dGMP + H2O <=> Deoxyguanosine + Orthophosphate (R01968, EC 3.1.3.5). Catalysed by 5'-nucleotidase: yfkN; 5'/3'-nucleotidase: surE.
dGMP <=> dGDP. ATP + dGMP <=> ADP + dGDP (R02090, EC 2.7.4.8). Catalysed by guanylate kinase: gmk.
N6-Succino-2-amino-2'-deoxyadenylate => dZMP. N6-Succino-2-amino-2'-deoxyadenylate <=> dZMP + Fumarate (R12851, EC 4.3.2.2). Catalysed by adenylosuccinate lyase: purB.
dZMP => dZDP. dZMP + ATP <=> dZDP + ADP (R12852, EC 2.7.4.8). Catalysed by guanylate kinase: gmk.
dZDP => dZTP. dZDP + ATP <=> dZTP + ADP (R12853, EC 2.7.4.6). Catalysed by nucleoside-diphosphate kinase: ndk.
Deoxyguanosine <=> Guanine. Deoxyguanosine + Orthophosphate <=> Guanine + 2-Deoxy-D-ribose 1-phosphate (R01969, EC 2.4.2.1). Catalysed by purine-nucleoside phosphorylase: punA; purine-nucleoside phosphorylase: deoD.
dGTP => Deoxyguanosine. dGTP + H2O <=> Deoxyguanosine + Triphosphate (R01856, EC 3.1.5.1). Catalysed by dGTPase: dgt (KCTC52924_01161).
GTP => Guanosine 3'-diphosphate 5'-triphosphate. ATP + GTP <=> AMP + Guanosine 3'-diphosphate 5'-triphosphate (R00429, EC 2.7.6.5). Catalysed by GTP diphosphokinase / guanosine-3',5'-bis(diphosphate) 3'-diphosphatase: relA (KCTC52924_00258).
Guanosine 3'-diphosphate 5'-triphosphate <=> Guanosine 3',5'-bis(diphosphate). Guanosine 3'-diphosphate 5'-triphosphate + H2O <=> Guanosine 3',5'-bis(diphosphate) + Orthophosphate (R03409, EC 3.6.1.11, 3.6.1.40). Catalysed by exopolyphosphatase / guanosine-5'-triphosphate,3'-diphosphate pyrophosphatase: ppx1 (KCTC52924_02577).
Guanosine 3',5'-bis(diphosphate) <=> GDP. Guanosine 3',5'-bis(diphosphate) + H2O <=> GDP + Diphosphate (R00336, EC 3.1.7.2). Catalysed by GTP diphosphokinase / guanosine-3',5'-bis(diphosphate) 3'-diphosphatase: relA.
IDP <=> ITP. ATP + IDP <=> ADP + ITP (R00722, EC 2.7.4.6). Catalysed by nucleoside-diphosphate kinase: ndk.
alpha-D-Ribose 1-phosphate <=> D-Ribose 5-phosphate (R01057, EC 5.4.2.2). Catalysed by phosphoglucomutase: pgcA (KCTC52924_03815).
dIDP <=> dITP. ATP + dIDP <=> ADP + dITP (R03530, EC 2.7.4.6). Catalysed by nucleoside-diphosphate kinase: ndk.
3'-AMP => Adenosine. 3'-AMP + H2O <=> Adenosine + Orthophosphate (R01562, EC 3.1.3.6). Catalysed by 5'/3'-nucleotidase: surE.
Guanosine 3'-phosphate => Guanosine. Guanosine 3'-phosphate + H2O <=> Guanosine + Orthophosphate (R02148, EC 3.1.3.6). Catalysed by 5'/3'-nucleotidase: surE.
Sulfate => Adenylyl sulfate. ATP + Sulfate <=> Diphosphate + Adenylyl sulfate (R00529, EC 2.7.7.4). Catalysed by sulfate adenylyltransferase subunit 1: cysNC (KCTC52924_00486); sulfate adenylyltransferase subunit 2: cysD (KCTC52924_00487).

This pathway is Purine metabolism - Arenibacter antarcticus.
KEGG pathway aanr00230
Class: Metabolism > Nucleotide metabolism

[Modules complete in this genome]
De novo purine biosynthesis, PRPP + glutamine => IMP (M00048)
Adenine ribonucleotide biosynthesis, IMP => ADP,ATP (M00049)
Guanine ribonucleotide biosynthesis, IMP => GDP,GTP (M00050)
PRPP biosynthesis, ribose-5P => PRPP (M00005)
